MapMan bin: Photosynthesis > photophosphorylation > chlororespiration > NADH dehydrogenase-like (NDH) complex > assembly and maintenance > assembly factor (PQL3)
Species: Zea mays
Database: MapMan bin assignment (PLAZA 5.0)
Identifier: 1.1.8.1.6.11
Parent bin: Photosynthesis > photophosphorylation > chlororespiration > NADH dehydrogenase-like (NDH) complex > assembly and maintenance

Genes assigned to this bin (1):
- LOC103646199 (psbQ-like protein 3, chloroplastic)
